# Phytohormone action > ethylene > biosynthesis > 1-aminocyclopropane-1-carboxylate (ACC) synthase

Organism: Brassica oleracea
Source: MapMan bin assignment (PLAZA 5.0)

Genes assigned to this bin (14):
- BolC1t00141H
- BolC1t02130H
- BolC2t12497H
- BolC3t15692H
- BolC3t18251H
- BolC3t20153H
- BolC4t26793H
- BolC5t28842H
- BolC7t45072H
- BolC7t45963H
- BolC8t50086H
- BolC8t51221H
- BolC9t53967H
- BolC9t56371H

Identifier: 11.5.1.1
Parent bin: Phytohormone action > ethylene > biosynthesis
